MapMan bin: Protein homeostasis > ubiquitin-proteasome system > N-degron pathways > Ac/N-degron pathway > Doa10 E3 ubiquitin ligase complex
Species: Aquilegia oxysepala
Database: MapMan bin assignment (PLAZA 5.0)
Identifier: 19.2.1.1.1
Parent bin: Protein homeostasis > ubiquitin-proteasome system > N-degron pathways > Ac/N-degron pathway
Child terms with annotated genes: Protein homeostasis > ubiquitin-proteasome system > N-degron pathways > Ac/N-degron pathway > Doa10 E3 ubiquitin ligase complex > E3 ubiquitin ligase component Doa10 (2); Protein homeostasis > ubiquitin-proteasome system > N-degron pathways > Ac/N-degron pathway > Doa10 E3 ubiquitin ligase complex > E2 ubiquitin-conjugating component Ubc32 (1); Protein homeostasis > ubiquitin-proteasome system > N-degron pathways > Ac/N-degron pathway > Doa10 E3 ubiquitin ligase complex > E2 ubiquitin-conjugating component Ubc33/34 (1)

Protein homeostasis > ubiquitin-proteasome system > N-degron pathways > Ac/N-degron pathway > Doa10 E3 ubiquitin ligase complex > E3 ubiquitin ligase component Doa10 (2):
Aqoxy6G01258, Aqoxy5G01185

Protein homeostasis > ubiquitin-proteasome system > N-degron pathways > Ac/N-degron pathway > Doa10 E3 ubiquitin ligase complex > E2 ubiquitin-conjugating component Ubc32 (1):
Aqoxy2G02747

Protein homeostasis > ubiquitin-proteasome system > N-degron pathways > Ac/N-degron pathway > Doa10 E3 ubiquitin ligase complex > E2 ubiquitin-conjugating component Ubc33/34 (1):
Aqoxy7G00928
